# RNA polymerase - Trichophyton verrucosum
KEGG pathway tve03020
Organism: Trichophyton verrucosum (Eukaryotes > Fungi > Ascomycetes > Eurotiomycetes)
Projected from a reference pathway through KEGG orthologs, so not all of it need apply to this organism.
Class: Genetic Information Processing > Transcription

## Genes
* TRV_00102: hypothetical protein [K03010; EC 2.7.7.6]
* TRV_02753: hypothetical protein [K03006; EC 2.7.7.6]
* TRV_06869: hypothetical protein [K03011]
* TRV_02570: hypothetical protein [K03008]
* TRV_01945: hypothetical protein [K03012]
* TRV_04429: DNA-directed RNA polymerase III complex subunit Rpc25 [K03015]
* TRV_05698: hypothetical protein [K03021; EC 2.7.7.6]
* TRV_03535: hypothetical protein [K03018; EC 2.7.7.6]
* TRV_03890: hypothetical protein [K03020]
* TRV_06253: hypothetical protein [K03027]
* TRV_04705: DNA directed RNA polymerase III subunit Rpc82, putative [K03023]
* TRV_02460: DNA-directed RNA polymerase III RPC4, putative [K03026]
* TRV_07755: hypothetical protein [K03025]
* TRV_05042: hypothetical protein [K03024]
* TRV_00586: hypothetical protein [K03022]
* TRV_04103: hypothetical protein [K03002; EC 2.7.7.6]
* TRV_00913: hypothetical protein [K02999; EC 2.7.7.6]
* TRV_00873: RNA polymerase I subunit Rpa43, putative [K03004]
* TRV_04843: hypothetical protein [K03005]
* TRV_01312: hypothetical protein [K03013]
* TRV_00891: hypothetical protein [K03014]
* TRV_04927: hypothetical protein [K03016]
